IMP biosynthesis via de novo pathway in Halonotius pteroides

Class: Purine metabolism. Proteins placed by automatic annotation (unreviewed entries).

Sub-pathway: 5-amino-1-(5-phospho-D-ribosyl)imidazole from N(2)-formyl-N(1)-(5-phospho-D-ribosyl)glycinamide
Step 1 of 2: phosphoribosylformylglycinamidine synthase (EC 6.3.5.3). Genes: purL (DP106_08665, A0A3A6Q6Y7), purS (DP106_01455, A0A3A6QGP1)
  N(2)-formyl-N(1)-(5-phospho-beta-D-ribosyl)glycinamide + L-glutamine + ATP + H2O = 2-formamido-N(1)-(5-O-phospho-beta-D-ribosyl)acetamidine + L-glutamate + ADP + phosphate + H(+) [RHEA:17129]
Step 1 of 2: phosphoribosylformylglycinamidine synthase (EC 6.3.5.3); glutaminase (EC 3.5.1.2). Genes: purQ (DP106_01450, A0A3A6Q8A5)
  N(2)-formyl-N(1)-(5-phospho-beta-D-ribosyl)glycinamide + L-glutamine + ATP + H2O = 2-formamido-N(1)-(5-O-phospho-beta-D-ribosyl)acetamidine + L-glutamate + ADP + phosphate + H(+) [RHEA:17129]
  L-glutamine + H2O = L-glutamate + NH4(+) [RHEA:15889]
Step 2 of 2: phosphoribosylformylglycinamidine cyclo-ligase (EC 6.3.3.1). Genes: purM (DP106_05485, A0A3A6QF26)
  2-formamido-N(1)-(5-O-phospho-beta-D-ribosyl)acetamidine + ATP = 5-amino-1-(5-phospho-beta-D-ribosyl)imidazole + ADP + phosphate + H(+) [RHEA:23032]

Sub-pathway: 5-amino-1-(5-phospho-D-ribosyl)imidazole-4-carboxylate from 5-amino-1-(5-phospho-D-ribosyl)imidazole (N5-CAIR route)
Step 1 of 2: 5-(carboxyamino)imidazole ribonucleotide synthase (EC 6.3.4.18). Genes: purK (DP106_05695, A0A3A6QBM8)
  5-amino-1-(5-phospho-beta-D-ribosyl)imidazole + hydrogencarbonate + ATP = 5-carboxyamino-1-(5-phospho-D-ribosyl)imidazole + ADP + phosphate + 2 H(+) [RHEA:19317]
Step 2 of 2: 5-(carboxyamino)imidazole ribonucleotide mutase (EC 5.4.99.18). Genes: purE (DP106_05690, A0A3A6QCC0)
  5-carboxyamino-1-(5-phospho-D-ribosyl)imidazole + H(+) = 5-amino-1-(5-phospho-D-ribosyl)imidazole-4-carboxylate [RHEA:13193]

Sub-pathway: 5-amino-1-(5-phospho-D-ribosyl)imidazole-4-carboxamide from 5-amino-1-(5-phospho-D-ribosyl)imidazole-4-carboxylate
Step 1 of 2: phosphoribosylaminoimidazolesuccinocarboxamide synthase (EC 6.3.2.6). Genes: purC (DP106_01785, A0A3A6Q2W8)
  5-amino-1-(5-phospho-D-ribosyl)imidazole-4-carboxylate + L-aspartate + ATP = (2S)-2-[5-amino-1-(5-phospho-beta-D-ribosyl)imidazole-4-carboxamido]succinate + ADP + phosphate + 2 H(+) [RHEA:22628]

Sub-pathway: IMP from 5-formamido-1-(5-phospho-D-ribosyl)imidazole-4-carboxamide
Step 1 of 1: IMP cyclohydrolase (EC 3.5.4.10). Genes: purO (DP106_02145, A0A3A6Q8Q4)
  IMP + H2O = 5-formamido-1-(5-phospho-D-ribosyl)imidazole-4-carboxamide [RHEA:18445]

Sub-pathway: N(1)-(5-phospho-D-ribosyl)glycinamide from 5-phospho-alpha-D-ribose 1-diphosphate
Step 1 of 2: amidophosphoribosyltransferase (EC 2.4.2.14). Genes: purF (DP106_03555, A0A3A6QR63)
  5-phospho-beta-D-ribosylamine + L-glutamate + diphosphate = 5-phospho-alpha-D-ribose 1-diphosphate + L-glutamine + H2O [RHEA:14905]
Step 2 of 2: phosphoribosylamine--glycine ligase (EC 6.3.4.13). Genes: purD (DP106_03630, A0A3A6Q9T6)
  5-phospho-beta-D-ribosylamine + glycine + ATP = N(1)-(5-phospho-beta-D-ribosyl)glycinamide + ADP + phosphate + H(+) [RHEA:17453]

Not placed at a step:
Other members. Genes: purN (DP106_00715, A0A3A6QTA0)
